A KEGG organism pathway
Organism: Spiroplasma phoeniceum (Prokaryotes > Bacteria > Mycoplasmatota > Spiroplasma)
The steps and any description are KEGG's general ones. This genome's genes are matched to them by orthology.

Reactions:
L-Tyrosine => L-Tyrosyl-tRNA(Tyr). ATP + L-Tyrosine + tRNA(Tyr) <=> AMP + Diphosphate + L-Tyrosyl-tRNA(Tyr) (R02918, EC 6.1.1.1). Catalysed by tyrosyl-tRNA synthetase: SDAV_001000.
L-Alanine => L-Alanyl-tRNA. ATP + L-Alanine + tRNA(Ala) <=> AMP + Diphosphate + L-Alanyl-tRNA (R03038, EC 6.1.1.7). Catalysed by alanyl-tRNA synthetase: SDAV_001510, SDAV_00673.
L-Arginine => L-Arginyl-tRNA(Arg). ATP + L-Arginine + tRNA(Arg) <=> AMP + Diphosphate + L-Arginyl-tRNA(Arg) (R03646, EC 6.1.1.19). Catalysed by arginyl-tRNA synthetase: SDAV_00666.
L-Asparagine => L-Asparaginyl-tRNA(Asn). ATP + L-Asparagine + tRNA(Asn) <=> AMP + Diphosphate + L-Asparaginyl-tRNA(Asn) (R03648, EC 6.1.1.22). Catalysed by asparaginyl-tRNA synthetase: SDAV_00805.
L-Asparaginyl-tRNA(Asn) => L-Aspartyl-tRNA(Asn). L-Asparaginyl-tRNA(Asn) + L-Glutamate + Orthophosphate + ADP <=> L-Aspartyl-tRNA(Asn) + L-Glutamine + ATP + H2O (R04212, EC 6.3.5.6). Catalysed by aspartyl-tRNA(Asn)/glutamyl-tRNA(Gln) amidotransferase subunit A: SDAV_002034; aspartyl-tRNA(Asn)/glutamyl-tRNA(Gln) amidotransferase subunit B: SDAV_002033; aspartyl-tRNA(Asn)/glutamyl-tRNA(Gln) amidotransferase subunit C: SDAV_002035.
L-Cysteine => L-Cysteinyl-tRNA(Cys). ATP + L-Cysteine + tRNA(Cys) <=> AMP + Diphosphate + L-Cysteinyl-tRNA(Cys) (R03650, EC 6.1.1.16). Catalysed by cysteinyl-tRNA synthetase: SDAV_00901.
L-Glutamate => L-Glutamyl-tRNA(Gln). ATP + L-Glutamate + tRNA(Gln) <=> AMP + Diphosphate + L-Glutamyl-tRNA(Gln) (R03651, EC 6.1.1.24). Catalysed by nondiscriminating glutamyl-tRNA synthetase: SDAV_00885.
Glutaminyl-tRNA => L-Glutamyl-tRNA(Gln). Glutaminyl-tRNA + L-Glutamate + Orthophosphate + ADP <=> L-Glutamyl-tRNA(Gln) + L-Glutamine + ATP + H2O (R03905, EC 6.3.5.7). Catalysed by aspartyl-tRNA(Asn)/glutamyl-tRNA(Gln) amidotransferase subunit A: SDAV_002034; aspartyl-tRNA(Asn)/glutamyl-tRNA(Gln) amidotransferase subunit B: SDAV_002033; aspartyl-tRNA(Asn)/glutamyl-tRNA(Gln) amidotransferase subunit C: SDAV_002035.
Glycine => Glycyl-tRNA(Gly). ATP + Glycine + tRNA(Gly) <=> AMP + Diphosphate + Glycyl-tRNA(Gly) (R03654, EC 6.1.1.14). Catalysed by glycyl-tRNA synthetase: SDAV_00568.
L-Histidine => L-Histidyl-tRNA(His). ATP + L-Histidine + tRNA(His) <=> AMP + Diphosphate + L-Histidyl-tRNA(His) (R03655, EC 6.1.1.21). Catalysed by histidyl-tRNA synthetase: SDAV_00268.
L-Isoleucine => L-Isoleucyl-tRNA(Ile). ATP + L-Isoleucine + tRNA(Ile) <=> AMP + Diphosphate + L-Isoleucyl-tRNA(Ile) (R03656, EC 6.1.1.5). Catalysed by isoleucyl-tRNA synthetase: SDAV_001656.
L-Leucine => L-Leucyl-tRNA. ATP + L-Leucine + tRNA(Leu) <=> AMP + Diphosphate + L-Leucyl-tRNA (R03657, EC 6.1.1.4). Catalysed by leucyl-tRNA synthetase: SDAV_001857.
L-Lysine => L-Lysyl-tRNA. ATP + L-Lysine + tRNA(Lys) <=> AMP + Diphosphate + L-Lysyl-tRNA (R03658, EC 6.1.1.6). Catalysed by lysyl-tRNA synthetase, class II: SDAV_001175.
L-Methionine => L-Methionyl-tRNA. ATP + L-Methionine + tRNA(Met) <=> AMP + Diphosphate + L-Methionyl-tRNA (R03659, EC 6.1.1.10). Catalysed by methionyl-tRNA synthetase: SDAV_00903.
L-Methionyl-tRNA + 10-Formyltetrahydrofolate <=> Tetrahydrofolate + N-Formylmethionyl-tRNA (R03940, EC 2.1.2.9). Catalysed by methionyl-tRNA formyltransferase: SDAV_001682.
L-Phenylalanine => L-Phenylalanyl-tRNA(Phe). ATP + L-Phenylalanine + tRNA(Phe) <=> AMP + Diphosphate + L-Phenylalanyl-tRNA(Phe) (R03660, EC 6.1.1.20). Catalysed by phenylalanyl-tRNA synthetase alpha chain: SDAV_001669; phenylalanyl-tRNA synthetase beta chain: SDAV_001668.
L-Proline => L-Prolyl-tRNA(Pro). ATP + L-Proline + tRNA(Pro) <=> AMP + Diphosphate + L-Prolyl-tRNA(Pro) (R03661, EC 6.1.1.15). Catalysed by prolyl-tRNA synthetase: SDAV_002011.
L-Serine => L-Seryl-tRNA(Ser). ATP + L-Serine + tRNA(Ser) <=> AMP + Diphosphate + L-Seryl-tRNA(Ser) (R03662, EC 6.1.1.11). Catalysed by seryl-tRNA synthetase: sarS (SDAV_005).
L-Threonine => L-Threonyl-tRNA(Thr). ATP + L-Threonine + tRNA(Thr) <=> AMP + Diphosphate + L-Threonyl-tRNA(Thr) (R03663, EC 6.1.1.3). Catalysed by threonyl-tRNA synthetase: SDAV_001641.
L-Tryptophan => L-Tryptophanyl-tRNA(Trp). ATP + L-Tryptophan + tRNA(Trp) <=> AMP + Diphosphate + L-Tryptophanyl-tRNA(Trp) (R03664, EC 6.1.1.2). Catalysed by tryptophanyl-tRNA synthetase: SDAV_001793.
L-Valine => L-Valyl-tRNA(Val). ATP + L-Valine + tRNA(Val) <=> AMP + Diphosphate + L-Valyl-tRNA(Val) (R03665, EC 6.1.1.9). Catalysed by valyl-tRNA synthetase: SDAV_00539.
L-Aspartate => L-Aspartyl-tRNA(Asp). tRNA(Asp) + L-Aspartate + ATP <=> L-Aspartyl-tRNA(Asp) + Diphosphate + AMP (R05577, EC 6.1.1.12). Catalysed by aspartyl-tRNA synthetase: SDAV_00267.
L-Glutamate => L-Glutamyl-tRNA(Glu). tRNA(Glu) + L-Glutamate + ATP <=> L-Glutamyl-tRNA(Glu) + Diphosphate + AMP (R05578, EC 6.1.1.24). Catalysed by nondiscriminating glutamyl-tRNA synthetase: SDAV_00885.
L-Serine => L-Seryl-tRNA(Sec). ATP + L-Serine + tRNA(Sec) <=> AMP + Diphosphate + L-Seryl-tRNA(Sec) (R08218, EC 6.1.1.11). Catalysed by seryl-tRNA synthetase: sarS.

Other genes on the map:
SDAV_002287: tRNA-Ala [K14218]
SDAV_002296: tRNA-Ala [K14218]
SDAV_002298: tRNA-Arg [K14219]
SDAV_002285: tRNA-Arg [K14219]
SDAV_002270: tRNA-Asn [K14220]
SDAV_002292: tRNA-Asp [K14221]
SDAV_002284: tRNA-Cys [K14222]
SDAV_002303: tRNA-Gln [K14223]
SDAV_002271: tRNA-Glu [K14224]
SDAV_002306: tRNA-Gly [K14225]
SDAV_002294: tRNA-His [K14226]
SDAV_002295: tRNA-Ile [K14227]
SDAV_002269: tRNA-Leu [K14228]
SDAV_002305: tRNA-Leu [K14228]
SDAV_002275: tRNA-Leu [K14228]
SDAV_002274: tRNA-Lys [K14229]
SDAV_002304: tRNA-Lys [K14229]
SDAV_002291: tRNA-Met [K14230]
SDAV_002289: tRNA-Ile [K14230]
SDAV_002288: tRNA-Met [K14230]
SDAV_002293: tRNA-Phe [K14231]
SDAV_002286: tRNA-Pro [K14232]
SDAV_002290: tRNA-Ser [K14233]
SDAV_002283: tRNA-Ser [K14233]
SDAV_002279: tRNA-Ser [K14233]
SDAV_002278: tRNA-Ser [K14233]
SDAV_002277: tRNA-Ser [K14233]
SDAV_002297: tRNA-Ser [K14233]
SDAV_002276: tRNA-Ser [K14233]
SDAV_002280: tRNA-Ser [K14233]
SDAV_002299: tRNA-Ser [K14233]
SDAV_002273: tRNA-Thr [K14234]
SDAV_002301: tRNA-Thr [K14234]
SDAV_002282: tRNA-Trp [K14235]
SDAV_002302: tRNA-Tyr [K14236]
SDAV_002272: tRNA-Val [K14237]
SDAV_002300: tRNA-Val [K14237]
SDAV_002281: tRNA-Trp [K14238]

This pathway is Aminoacyl-tRNA biosynthesis - Spiroplasma phoeniceum.
KEGG pathway sphh00970
Class: Genetic Information Processing > Translation
